# Coenzyme metabolism > pyridoxalphosphate biosynthesis

Organism: Pisum sativum
Source: MapMan bin assignment (PLAZA 5.0)

Coenzyme metabolism > pyridoxalphosphate biosynthesis > pyridoxal 5'-phosphate synthase complex (3):
- Psat1g196960
- Psat7g245880
- Psat7g251160

Coenzyme metabolism > pyridoxalphosphate biosynthesis > salvage biosynthetic pathway (1):
Psat2g040920

Identifier: 7.7
Parent bin: Coenzyme metabolism
Child terms with annotated genes: Coenzyme metabolism > pyridoxalphosphate biosynthesis > pyridoxal 5'-phosphate synthase complex (3); Coenzyme metabolism > pyridoxalphosphate biosynthesis > salvage biosynthetic pathway (1)
